Organism: Anoxybacillus ayderensis. Proteins placed by automatic annotation (unreviewed entries).

Sub-pathway: S-methyl-5-thio-alpha-D-ribose 1-phosphate from S-methyl-5'-thioadenosine (hydrolase route)
Step 1 of 2: adenosylhomocysteine nucleosidase (EC 3.2.2.9); methylthioadenosine nucleosidase (EC 3.2.2.16). Genes: mtnN (JV16_00632, A0A0D0G9T9)
  S-methyl-5'-thioadenosine + H2O = 5-(methylsulfanyl)-D-ribose + adenine [RHEA:13617]
  5'-deoxyadenosine + H2O = 5-deoxy-D-ribose + adenine [RHEA:29859]
  S-adenosyl-L-homocysteine + H2O = S-(5-deoxy-D-ribos-5-yl)-L-homocysteine + adenine [RHEA:17805]
Step 2 of 2: S-methyl-5-thioribose kinase (EC 2.7.1.100). Genes: mtnK (JV16_02560, A0A0D0G4H9)
  5-(methylsulfanyl)-D-ribose + ATP = 5-(methylsulfanyl)-alpha-D-ribose 1-phosphate + ADP + H(+) [RHEA:22312]

Sub-pathway: L-methionine from S-methyl-5-thio-alpha-D-ribose 1-phosphate
Step 1 of 6: S-methyl-5-thioribose-1-phosphate isomerase (EC 5.3.1.23). Genes: mtnA (JV16_02559, A0A0D0HJ34)
  5-(methylsulfanyl)-alpha-D-ribose 1-phosphate = 5-(methylsulfanyl)-D-ribulose 1-phosphate [RHEA:19989]
Step 2 of 6: methylthioribulose 1-phosphate dehydratase (EC 4.2.1.109). Genes: mtnB (JV16_02565, A0A0D0G4I4)
  5-(methylsulfanyl)-D-ribulose 1-phosphate = 5-methylsulfanyl-2,3-dioxopentyl phosphate + H2O [RHEA:15549]
Step 3 of 6: 2,3-diketo-5-methylthiopentyl-1-phosphate enolase (EC 5.3.2.5). Genes: mtnW (JV16_02563, A0A0D0HQU4)
  5-methylsulfanyl-2,3-dioxopentyl phosphate = 2-hydroxy-5-methylsulfanyl-3-oxopent-1-enyl phosphate [RHEA:18769]
Step 4 of 6: 2-hydroxy-3-keto-5-methylthiopentenyl-1-phosphate phosphatase (EC 3.1.3.87). Genes: mtnX (JV16_02564, A0A0D0HJ39)
  2-hydroxy-5-methylsulfanyl-3-oxopent-1-enyl phosphate + H2O = 1,2-dihydroxy-5-(methylsulfanyl)pent-1-en-3-one + phosphate [RHEA:14481]
Step 5 of 6: acireductone dioxygenase (Fe(2+)-requiring) (EC 1.13.11.54); acireductone dioxygenase (Ni(2+)-requiring) (EC 1.13.11.53). Genes: mtnD (JV16_02566, A0A0D0GWR7)
  1,2-dihydroxy-5-(methylsulfanyl)pent-1-en-3-one + O2 = 4-methylsulfanyl-2-oxobutanoate + formate + 2 H(+) [RHEA:24504]
  1,2-dihydroxy-5-(methylsulfanyl)pent-1-en-3-one + O2 = 3-(methylsulfanyl)propanoate + CO + formate + 2 H(+) [RHEA:14161]

Pathway: L-methionine biosynthesis via salvage pathway (amino-acid biosynthesis) in Anoxybacillus ayderensis.
